Protein biosynthesis > ribosome biogenesis > large ribosomal subunit (LSU) > LSU processome > pre-60S ribosomal subunit nuclear assembly > assembly factor (NLE)
Spirodela polyrhiza, MapMan bin assignment (PLAZA 5.0)

Identifier: 17.1.2.2.1.12
Parent bin: Protein biosynthesis > ribosome biogenesis > large ribosomal subunit (LSU) > LSU processome > pre-60S ribosomal subunit nuclear assembly

Genes assigned to this bin (1):
- Spipo1G0095100
